1-deoxy-D-xylulose 5-phosphate biosynthesis in Streptomyces albireticuli

Class: Metabolic intermediate biosynthesis. Proteins placed by automatic annotation (unreviewed entries).

Sub-pathway: 1-deoxy-D-xylulose 5-phosphate from D-glyceraldehyde 3-phosphate and pyruvate
Step 1 of 1: 1-deoxy-D-xylulose-5-phosphate synthase (EC 2.2.1.7). Genes: dxs (CK936_35555, A0A2A2CYS5), dxs (CK936_19465, A0A2A2D7D2), dxs (CK936_12685, A0A2A2DB04)
  D-glyceraldehyde 3-phosphate + pyruvate + H(+) = 1-deoxy-D-xylulose 5-phosphate + CO2 [RHEA:12605]
